Organism: Oceanobacillus halophilus. Proteins placed by automatic annotation (unreviewed entries).

Member: tRNA (guanine(46)-N(7))-methyltransferase (EC 2.1.1.33). Genes: trmB (D8M06_17275, A0A494ZTX3)
  guanosine(46) in tRNA + S-adenosyl-L-methionine = N(7)-methylguanosine(46) in tRNA + S-adenosyl-L-homocysteine [RHEA:42708]

Pathway: N(7)-methylguanine-tRNA biosynthesis (trna modification) in Oceanobacillus halophilus.
